One subsystem of EMBL GEMs Herbaspirillum frisingense AA6, a genome-scale metabolic model of Herbaspirillum frisingense AA6: 12 reactions and 12 genes.
The model file names no subsystems; reactions are grouped by the subsystem or pathway that their identifiers have in BiGG, VMH, KEGG or MetaCyc, so a group may be only a fragment of its pathway.

1. Sedoheptulose 1,7-bisphosphate D-glyceraldehyde-3-phosphate-lyase, EC 4.1.2.13
   Sedoheptulose 1,7-bisphosphate ⇌ Dihydroxyacetone phosphate + D-Erythrose 4-phosphate  (cytosol)
   Genes: WP_079216745.1

2. Transaldolase, EC 2.2.1.2
   Glyceraldehyde 3-phosphate + Sedoheptulose 7-phosphate ⇌ D-Erythrose 4-phosphate + D-Fructose 6-phosphate  (cytosol)
   Genes: WP_079216297.1

3. Transketolase, EC 2.2.1.1
   D-Erythrose 4-phosphate + D-Xylulose 5-phosphate ⇌ D-Fructose 6-phosphate + Glyceraldehyde 3-phosphate  (cytosol)
   Genes: WP_079215828.1 or (WP_079217022.1 and WP_079217023.1)

4. Transketolase, EC 2.2.1.1
   Alpha-D-Ribose 5-phosphate + D-Xylulose 5-phosphate ⇌ Glyceraldehyde 3-phosphate + Sedoheptulose 7-phosphate  (cytosol)
   Genes: WP_079215828.1 or (WP_079217022.1 and WP_079217023.1)

5. Glucose 6-phosphate dehydrogenase, EC 1.1.1.49
   D-Glucose 6-phosphate + NADP+ ⇌ 6-phospho-D-glucono-1,5-lactone + H+ + NADPH  (cytosol)
   Genes: WP_079216295.1

6. 6-phosphogluconolactonase, EC 3.1.1.31
   6-phospho-D-glucono-1,5-lactone + H2O → 6-Phospho-D-gluconate + H+  (cytosol)
   Genes: WP_079219146.1

7. 6-phosphogluconate dehydratase, EC 4.2.1.12
   6-Phospho-D-gluconate → 2-Dehydro-3-deoxy-D-gluconate 6-phosphate + H2O  (cytosol)
   Genes: WP_079216291.1

8. 2-dehydro-3-deoxy-phosphogluconate aldolase, EC 4.1.2.55
   2-Dehydro-3-deoxy-D-gluconate 6-phosphate → Glyceraldehyde 3-phosphate + Pyruvate  (cytosol)
   Genes: WP_079216289.1

9. Glucose 6 phosphate isomerase, EC 5.3.1.9
   D-Glucose 6-phosphate ⇌ Beta D glucose 6 phosphate  (cytosol)
   Genes: WP_079216293.1

10. Beta-D-Glucose-6-phosphate NADP+ 1-oxoreductase, EC 1.1.1.49
   NADP+ + Beta D glucose 6 phosphate → 6-phospho-D-glucono-1,5-lactone + H+ + NADPH  (cytosol)
   Genes: WP_079216295.1

11. Ribose-5-phosphate isomerase, EC 5.3.1.6
   Alpha-D-Ribose 5-phosphate ⇌ D-Ribulose 5-phosphate  (cytosol)
   Genes: WP_079218689.1

12. Ribulose 5-phosphate 3-epimerase, EC 5.1.3.1
   D-Ribulose 5-phosphate ⇌ D-Xylulose 5-phosphate  (cytosol)
   Genes: WP_079218251.1

Genes: WP_079216289.1, WP_079216291.1, WP_079216745.1, WP_079216295.1, WP_079216293.1, WP_079219146.1, WP_079218251.1, WP_079218689.1, WP_079216297.1, WP_079215828.1, WP_079217022.1, WP_079217023.1

Subsystem: Pentose phosphate pathway